Organism: Helianthus annuus
Source: MapMan bin assignment (PLAZA 5.0)

Methyltransferase component Nop1/fibrillarin (3):
HanXRQChr09g0252461, HanXRQChr13g0396291, HanXRQChr15g0494051

Scaffold component Nop56 (3):
HanXRQChr05g0153931, HanXRQChr09g0273011, HanXRQChr16g0497801

Scaffold component Nop58 (2):
HanXRQChr07g0197841 HanXRQChr14g0451691

Component Snu13 (3):
HanXRQChr09g0242291, HanXRQChr10g0315451, HanXRQChr12g0356331

Auxiliary assembly component NUFIP (1):
HanXRQChr09g0250361

MapMan bin: Protein biosynthesis > ribosome biogenesis > rRNA biosynthesis > post-transcriptional rRNA modification > methylation > C/D small nucleolar ribonucleoprotein (snoRNP) rRNA methylation complex
Identifier: 17.1.1.2.1.5
Parent bin: Protein biosynthesis > ribosome biogenesis > rRNA biosynthesis > post-transcriptional rRNA modification > methylation
Child terms with annotated genes: Protein biosynthesis > ribosome biogenesis > rRNA biosynthesis > post-transcriptional rRNA modification > methylation > C/D small nucleolar ribonucleoprotein (snoRNP) rRNA methylation complex > methyltransferase component Nop1/fibrillarin (3); Protein biosynthesis > ribosome biogenesis > rRNA biosynthesis > post-transcriptional rRNA modification > methylation > C/D small nucleolar ribonucleoprotein (snoRNP) rRNA methylation complex > snoRNP scaffold component Nop56 (3); Protein biosynthesis > ribosome biogenesis > rRNA biosynthesis > post-transcriptional rRNA modification > methylation > C/D small nucleolar ribonucleoprotein (snoRNP) rRNA methylation complex > snoRNP scaffold component Nop58 (2); Protein biosynthesis > ribosome biogenesis > rRNA biosynthesis > post-transcriptional rRNA modification > methylation > C/D small nucleolar ribonucleoprotein (snoRNP) rRNA methylation complex > component Snu13 (3); Protein biosynthesis > ribosome biogenesis > rRNA biosynthesis > post-transcriptional rRNA modification > methylation > C/D small nucleolar ribonucleoprotein (snoRNP) rRNA methylation complex > auxiliary assembly component NUFIP (1)
